Prephenate biosynthesis in Ammoniphilus oxalaticus

Class: Metabolic intermediate biosynthesis. Proteins placed by automatic annotation (unreviewed entries).

Sub-pathway: prephenate from chorismate
Step 1 of 1: chorismate mutase (EC 5.4.99.5). Genes: BEP19_01850 (A0A419SNB9)
  chorismate = prephenate [RHEA:13897]
